AGORA2 Staphylococcus pasteuri BAB3: Alanine and aspartate metabolism
Organism: Staphylococcus pasteuri BAB3
7 reactions and 6 genes.

- L-alanine + H2O + NAD+ <=> H+ + NADH + Ammonium + Pyruvate in the cytosol. Alanine dehydrogenase (EC 1.4.1.1), encoded by Staphylococcus_pasteuri_BAB3__.RAST.CDS.1285.
- L-alanine <=> D-alanine in the cytosol. Alanine Racemase (EC 5.1.1.1), encoded by Staphylococcus_pasteuri_BAB3__.RAST.CDS.1521.
- 2 D-alanine + ATP => ADP + D-Alanyl-D-alanine + H+ + phosphate in the cytosol. D-alanine--D-alanine ligase (EC 6.3.2.4), no gene assigned.
- L-asparagine + H2O => L-aspartate + Ammonium in the cytosol. L-Asparagine Amidohydrolase / Cyanoamino Acid Metabolism / Nitrogen Metabolism Ec:3.5.1.1 Ec:3.5.1.38, encoded by Staphylococcus_pasteuri_BAB3__.RAST.CDS.1071.
- L-aspartate + ATP + L-citrulline => AMP + N(omega)-(L-Arginino)succinate + H+ + Diphosphate in the cytosol. Argininosuccinate Synthase (EC 6.3.4.5), encoded by Staphylococcus_pasteuri_BAB3__.RAST.CDS.586.
- N(omega)-(L-Arginino)succinate <=> L-arginine + Fumarate in the cytosol. Argininosuccinate Lyase (EC 4.3.2.1), encoded by Staphylococcus_pasteuri_BAB3__.RAST.CDS.585.
- 2-Oxoglutarate + L-aspartate <=> L-glutamate + Oxaloacetate in the cytosol. Aspartate Transaminase (EC 2.6.1.1), encoded by Staphylococcus_pasteuri_BAB3__.RAST.CDS.2376.